2-deoxy-D-ribose 1-phosphate degradation in Vibrio cincinnatiensis DSM 19608

Class: Carbohydrate degradation. Proteins placed by automatic annotation (unreviewed entries).

Sub-pathway: D-glyceraldehyde 3-phosphate and acetaldehyde from 2-deoxy-alpha-D-ribose 1-phosphate
Step 2 of 2: deoxyribose-phosphate aldolase (EC 4.1.2.4). Genes: deoC (SAMN02745782_01218, A0A1T4N4K2)
  2-deoxy-D-ribose 5-phosphate = D-glyceraldehyde 3-phosphate + acetaldehyde [RHEA:12821]
